S-adenosyl-L-methionine biosynthesis in Petrotoga sibirica

Class: Amino-acid biosynthesis. Proteins placed by automatic annotation (unreviewed entries).

Sub-pathway: S-adenosyl-L-methionine from L-methionine
Step 1 of 1: methionine adenosyltransferase (EC 2.5.1.6). Genes: metK (C8D74_10889, A0A4R8ERJ5)
  L-methionine + ATP + H2O = S-adenosyl-L-methionine + phosphate + diphosphate [RHEA:21080]
